EMBL GEMs Paenibacillus alginolyticus DSM 5050 NBRC 15375: Membrane bioenergetics
Organism: Paenibacillus alginolyticus DSM 5050 NBRC 15375
3 reactions and 3 genes.
The model file names no subsystems; reactions are grouped by the subsystem or pathway that their identifiers have in BiGG, VMH, KEGG or MetaCyc, so a group may be only a fragment of its pathway.

reaction | equation | compartment | EC | gene rule | PMID
FMN reductase  NADPH dependent | FMN + H+ + Nicotinamide adenine dinucleotide phosphate - reduced => Nicotinamide adenine dinucleotide phosphate + Flavin mononucleotide reduced | cytosol | - | WP_029194358.1 | -
Menauinol oxidase  72 protons | 4 H+ [cytosol] + 0.5 O2 [cytosol] + Menaquinol 7 [cytosol] => H2O [cytosol] + 4 H+ [extracellular space] + Menaquinone 7 [cytosol] | several | - | - | -
NADH dehydrogenase  Menaquinone 7  no proton | H+ + Nicotinamide adenine dinucleotide - reduced + Menaquinone 7 => Nicotinamide adenine dinucleotide + Menaquinol 7 | cytosol | - | WP_029194772.1 or WP_029194779.1 | -

Genes: WP_029194358.1, WP_029194772.1, WP_029194779.1